Organism: Burkholderia reimsis. Proteins placed by automatic annotation (unreviewed entries).

Sub-pathway: (R)-pantoate from 3-methyl-2-oxobutanoate
Step 1 of 2: 3-methyl-2-oxobutanoate hydroxymethyltransferase (EC 2.1.2.11). Genes: panB (DPV79_28465, A0A365QMZ3), panB (DPV79_26990, A0A365QPH0)
  (6R)-5,10-methylene-5,6,7,8-tetrahydrofolate + 3-methyl-2-oxobutanoate + H2O = 2-dehydropantoate + (6S)-5,6,7,8-tetrahydrofolate [RHEA:11824]
Step 2 of 2: 2-dehydropantoate 2-reductase (EC 1.1.1.169). Genes: DPV79_16255 (A0A365QV22), DPV79_12235 (A0A365QWW1), DPV79_09510 (A0A365QY86), DPV79_07390 (A0A365QZM8), DPV79_03560 (A0A365R1F3)
  (R)-pantoate + NADP(+) = 2-dehydropantoate + NADPH + H(+) [RHEA:16233]

Sub-pathway: beta-alanine from L-aspartate
Step 1 of 1: aspartate 1-decarboxylase (EC 4.1.1.11). Genes: panD (DPV79_11715, A0A365QYJ5)
  L-aspartate + H(+) = beta-alanine + CO2 [RHEA:19497]

Sub-pathway: (R)-pantothenate from (R)-pantoate and beta-alanine
Step 1 of 1: pantoate--beta-alanine ligase (AMP-forming) (EC 6.3.2.1). Genes: panC (DPV79_11710, A0A365QWV6)
  (R)-pantoate + beta-alanine + ATP = (R)-pantothenate + AMP + diphosphate + H(+) [RHEA:10912]

Pathway: (R)-pantothenate biosynthesis (cofactor biosynthesis) in Burkholderia reimsis.
